Regulon: MYC4 targets
Species: Arabidopsis thaliana
Database: PlantRegMap
Transcription factor gene: AT4G17880

Targets with a motif in open or footprinted chromatin (354):
AT1G06135, JKD, TBL2, AT1G19970, ABI5, AT3G15290, UVI4, AT5G42960, AT1G48430, AT1G69330, AT3G20720, AT4G16970, AT1G66760, AT1G72030, AT1G19490, AT1G53100, AT3G54460, MIR164b, AT1G77420, AT5G25990, PDH-E1 BETA, NAP1;4, AT1G32760, AT4G17560, AT1G68110,
UVI4-LIKE, AT3G09570, AT3G21320, YSL7, AT5G07315, AT2G45290, AT4G16146, SAL1, ERF2, SLK1, PP2-B15, AT1G75460, AT4G16490, AOS, ILL6, AT1G64142, AT2G23110, ftsh10, AT1G80865, AT2G39170, AT3G11770, AT4G25280, AT5G26200, AT4G31080, AT1G05835,
AT1G71080, MEE15, AT1G25240, AT5G53270, AT3G11930, AT5G13400, AT2G45685, EMB1303, AT3G50751, MPK7, AT5G66090, AT2G14850, AT5G19120, AT2G45434, AT1G72250, AT1G12250, RPT1A, PP2CA, TOPP7, AT3G02480, AT3G08640, MIR164c, AT4G10940, AT3G49480, EMB2804,
APC3, AT3G07030, AT3G50800, AT3G59490, AT4G33467, FMO1, AT4G23820, AOC2, AT5G15265, DFB, AOC3, ALG3, GAUT3, AT5G55840, AT1G77660, SBP2, AT1G15320, BIM2, AT1G80120, AT1G76220, NPX1, RGLG3, BAG7, UGT85A3, NodGS,
PRA1.A2, RGP2, AT1G64140, AT4G29930, AT4G30310, AT3G11150, AT1G67300, AT1G74448, ABS2, GSL1, ESE1, DNF, AT3G15280, AT1G04560, ATAF2, AT3G59500, SDH2-3, AT5G16140, AT5G18200, AT3G57890, AT1G62863, PLDEPSILON, BAT5, AT1G64150, AAE13,
AT5G16800, HAC12, AT1G48440, FRS6, AT1G24330, MES5, HSFA2, PLL4, AT5G39790, AT3G09000, AT3G30380, AT3G05500, HEMD, PRA7, SD3, AT3G49270, ARF16, TFIIIA, ATGSTF13, PRF3, CYP71B22, SMO2-1, EMB3101, AT5G39800, BZIP34,
TRZ1, AT3G61827, RAD23C, AT2G38820, FHL, AT5G47900, AT2G35820, TKI1, ABCD1, AT5G50360, UGT85A7, BAM7, dNK, AT1G24320, AT1G75140, AT5G07730, SDN2, BEH4, AT2G36895, scpl16, AT1G12460, AT1G19320, AT4G00030, AT2G22760, PIP5K9,
AT2G44660, AT2G39860, AT4G12840, AT2G39240, AT1G72020, AT3G53170, JAZ3, AT3G45230, GT72B1, AT3G03626, ENOC, AT3G27420, AT4G24350, AT1G07500, AT1G01500, AT5G60930, AT5G65920, ATB' ALPHA, SHH1, AT3G60910, ERF-1, AT2G42750, HSC70-1, AT5G17190, DAR6,
AT5G21378, AT1G74450, AT3G10210, DGK1, AT3G56580, AT4G24200, SMO2-2, AT5G18190, RNEE/G, HIPP27, AT4G31070, ACC1, AT1G07470, AT2G18780, PDV1, AT4G29090, ftsh4, AT5G08510, AT4G23840, LpxA, AT4G18950, AT1G33290, AT2G41312, AT1G77060, PRP40C,
AT3G21781, AT4G32920, UGT76E1, ELF5A-3, AT1G26771, SIG4, AT5G05480, DJ1A, DFR, AT1G21920, LHCA2, AT3G09595, AT2G34186, AT1G31410, AT4G14300, AT4G31360, BTS, AT4G33890, SDE3, AT3G42150, AT4G23103, AT3G27809, FEI1, AT1G14010, AT5G08110,
CBL9, AT5G42290, SP1L4, UGT85A5, MYC2, AT3G63233, RRTF1, ACR6, AT2G16245, CAC3, AT1G78990, AT1G47970, AT1G52710, SIR, AT2G43018, AT3G60340, AT4G37850, AT4G21300, FD4, LCD1, AT4G01270, CYP707A1, AT2G43140, AT3G53600, EDM2,
GRF5, AT1G69340, FEI2, CRR2, AT5G60940, FLA10, AT3G49810, AT1G71090, MBD11, AT1G77250, AT3G44100, AT1G15330, MTACP-1, FaTA, AT5G65300, PGLCT, AT2G38025, CBL1, AT4G29420, ABCE3, PAO2, AT1G74510, AT1G52510, AT3G46920, BGAL16,
AT5G49100, AT3G48390, AT5G02730, BZIP61, rps15ae, AT1G09665, AT3G61826, ISA1, AT1G21975, AT5G52980, PLS, CBL10, MKK9, OPT3, AT5G13240, AT5G09995, GBF1, AT3G52302, UGT73B4, TUB7, AT2G03470, AT1G63720, CCP1, AT5G21960, RAB6A,
AT5G60000, AT2G35220, ASB1, AT4G01245, AT2G14800, AT5G16410, TSPO, CYP707A3, PYL7, AT4G12850, AT1G69480, AT1G19980, AT5G16060, AT5G24830, RAD23A, AT1G27700, AT4G39130, MYB34, AT1G20670, AT3G54000, AT5G16420, RVE8, NF-YA9, LSU3, JAZ7,
TOPP3, UMAMIT20, AT5G52990, AT5G66080
